Pathway: D-Amino acid metabolism - Lysinibacillus sp. B2A1
KEGG pathway lyb00470
Organism: Lysinibacillus sp. B2A1 (Prokaryotes > Bacteria > Bacilli > Lysinibacillus)
Projected from a reference pathway through KEGG orthologs, so not all of it need apply to this organism.
Class: Metabolism > Metabolism of other amino acids

Staphylopine biosynthesis, L-histidine => staphylopine (module M00949, complete in this genome)
Step 1: L-Histidine <=> D-Histidine (R12313, EC 5.1.1.24). Catalysed by histidine racemase: C3943_14835.
Step 2: D-Histidine => (2S)-2-Amino-4-{[(1R)-1-carboxy-2-(1H-imidazol-4-yl)ethyl]amino}butanoate. S-Adenosyl-L-methionine + D-Histidine <=> (2S)-2-Amino-4-{[(1R)-1-carboxy-2-(1H-imidazol-4-yl)ethyl]amino}butanoate + 5'-Methylthioadenosine (R12341, EC 2.5.1.152). Catalysed by histidine 2-aminobutanoyltransferase: C3943_14840.
Step 3: (2S)-2-Amino-4-{[(1R)-1-carboxy-2-(1H-imidazol-4-yl)ethyl]amino}butanoate => Staphylopine. Staphylopine + NADP+ + H2O <=> (2S)-2-Amino-4-{[(1R)-1-carboxy-2-(1H-imidazol-4-yl)ethyl]amino}butanoate + Pyruvate + NADPH + H+ (R12237, EC 1.5.1.52). Catalysed by staphylopine/pseudopaline/yersinopine dehydrogenase: C3943_14845.

Further reactions
  D-Arginine => 5-Guanidino-2-oxopentanoate. D-Arginine + Acceptor + H2O <=> 5-Guanidino-2-oxopentanoate + Ammonia + Reduced acceptor (R11018, EC 1.4.99.6). Catalysed by D-arginine dehydrogenase: C3943_19145.
  D-Ornithine <=> 5-Amino-2-oxopentanoic acid. D-Ornithine + 2-Oxo acid <=> 5-Amino-2-oxopentanoic acid + D-Amino acid (R02459, EC 2.6.1.21). Catalysed by D-alanine transaminase: dat (C3943_20320).
  D-Arginine <=> 5-Guanidino-2-oxopentanoate. D-Arginine + 2-Oxo acid <=> 5-Guanidino-2-oxopentanoate + D-Amino acid (R02924, EC 2.6.1.21). Catalysed by D-alanine transaminase: dat.
  L-Arginine <=> D-Arginine (R00567, EC 5.1.1.10). Catalysed by amino-acid racemase: C3943_19865.
  L-Alanine <=> D-Alanine (R00401, EC 5.1.1.1). Catalysed by alanine racemase: alr (C3943_24345).
  D-Alanine <=> Pyruvate. D-Alanine + 2-Oxoglutarate <=> Pyruvate + D-Glutamate (R01148, EC 2.6.1.21). Catalysed by D-alanine transaminase: dat.
  D-Alanine => D-Alanyl-D-alanine. ATP + 2 D-Alanine <=> ADP + Orthophosphate + D-Alanyl-D-alanine (R01150, EC 6.3.2.4). Catalysed by D-alanine-D-alanine ligase: C3943_24395, C3943_25525.
  D-Alanine <=> Pyruvate. D-Amino acid + Pyruvate <=> 2-Oxo acid + D-Alanine (R01344, EC 2.6.1.21). Catalysed by D-alanine transaminase: dat.
  D-Alanine => O-D-Alanyl-poly(ribitol phosphate). ATP + D-Alanine + Poly(ribitol phosphate) <=> AMP + Diphosphate + O-D-Alanyl-poly(ribitol phosphate) (R02718, EC 6.1.1.13). Catalysed by D-alanine--poly(phosphoribitol) ligase subunit 1: dltA (C3943_21830); D-alanine--poly(phosphoribitol) ligase subunit 2: C3943_21840.
  L-Aspartate <=> D-Aspartate (R00491, EC 5.1.1.13). Catalysed by aspartate racemase: C3943_23420.
  L-Glutamine <=> D-Glutamine (R00579, EC 5.1.1.10). Catalysed by amino-acid racemase: C3943_19865.
  D-Glutamine => D-Glutamate. D-Glutamine + H2O <=> D-Glutamate + Ammonia (R01579, EC 3.5.1.2). Catalysed by glutaminase: glsA (C3943_13375); phosphoribosylformylglycinamidine synthase subunit PurQ / glutaminase: C3943_23730.
  D-Glutamate => UDP-N-acetylmuramoyl-L-alanyl-D-glutamate. ATP + UDP-N-acetylmuramoyl-L-alanine + D-Glutamate <=> ADP + Orthophosphate + UDP-N-acetylmuramoyl-L-alanyl-D-glutamate (R02783, EC 6.3.2.9). Catalysed by UDP-N-acetylmuramoylalanine--D-glutamate ligase: C3943_05535.
  N-Acetyl-D-glutamate <=> N-Acetyl-L-glutamate (R13097, EC 5.1.1.25). Catalysed by L-Ala-D/L-Glu epimerase / N-acetyl-D-glutamate racemase: C3943_02495, C3943_05930.
  L-Glutamate <=> D-Glutamate (R00260, EC 5.1.1.3). Catalysed by glutamate racemase: C3943_10685.
  L-Serine <=> D-Serine (R00589, EC 5.1.1.10). Catalysed by amino-acid racemase: C3943_19865.
  D-Serine <=> Pyruvate. D-Serine <=> Pyruvate + Ammonia (R00221, EC 4.3.1.18). Catalysed by D-serine dehydratase: C3943_09695.
  L-Ornithine <=> D-Ornithine (R00672, EC 5.1.1.10). Catalysed by amino-acid racemase: C3943_19865.
  D-Phenylalanine <=> Phenylpyruvate. D-Phenylalanine + 2-Oxoglutarate <=> Phenylpyruvate + D-Glutamate (R01582, EC 2.6.1.21). Catalysed by D-alanine transaminase: dat.
  L-Cysteine <=> D-Cysteine (R00903, EC 5.1.1.10). Catalysed by amino-acid racemase: C3943_19865.
  meso-2,6-Diaminoheptanedioate => L-Lysine. meso-2,6-Diaminoheptanedioate <=> L-Lysine + CO2 (R00451, EC 4.1.1.20). Catalysed by diaminopimelate decarboxylase: lysA (C3943_07190).
  L-Lysine <=> D-Lysine (R00460, EC 5.1.1.10). Catalysed by amino-acid racemase: C3943_19865.
  D-Lysine => 6-Amino-2-oxohexanoate. D-Lysine + 2-Oxo acid <=> 6-Amino-2-oxohexanoate + D-Amino acid (R02851, EC 2.6.1.21). Catalysed by D-alanine transaminase: dat.
  Pseudopaline + NADP+ + H2O <=> N-[(3S)-3-Amino-3-carboxypropyl]-L-histidine + 2-Oxoglutarate + NADPH + H+ (R13703). Catalysed by staphylopine/pseudopaline/yersinopine dehydrogenase: C3943_14845.

Modules complete in this genome
  Staphylopine biosynthesis, L-histidine => staphylopine (M00949)
